Ligand: ENSOARG00020000728
Organism: Ovis aries

Receptors in cell-cell communication lists:
CD2: listed by ConnectomeDB2025; inferred from the human pair; PMID 1377404, 29904386